Cellular respiration > tricarboxylic acid cycle > succinate dehydrogenase complex > components > component SDH8
Setaria viridis, MapMan bin assignment (PLAZA 5.0)

Identifier: 2.3.6.1.8
Parent bin: Cellular respiration > tricarboxylic acid cycle > succinate dehydrogenase complex > components

Genes assigned to this bin (2):
- Sevir.4G014000
- LOC140221717 (succinate dehydrogenase subunit 8A, mitochondrial-like)
